Glycolate biosynthesis in Roseinatronobacter thiooxidans

Class: Organic acid metabolism. Proteins placed by automatic annotation (unreviewed entries).

Sub-pathway: glycolate from 2-phosphoglycolate
Step 1 of 1: phosphoglycolate phosphatase (EC 3.1.3.18). Genes: LY56_00195 (A0A2W7QWI2)
  2-phosphoglycolate + H2O = glycolate + phosphate [RHEA:14369]
